# Protein homeostasis > ubiquitin-proteasome system > membrane-associated protein degradation > lipid droplet-associated protein degradation (LDAD) > substrate-to-CDC48 bridging factor (PUX10)

Organism: Lotus japonicus
Source: MapMan bin assignment (MapMan store resource 543)

Genes assigned to this bin (1):
- lotjagi5g1v0199500

Identifier: 19.2.4.4.1
Parent bin: Protein homeostasis > ubiquitin-proteasome system > membrane-associated protein degradation > lipid droplet-associated protein degradation (LDAD)
